Transport, Outer Membrane in Phaeospirillum molischianum DSM 120
Subsystem of EMBL GEMs Phaeospirillum molischianum DSM 120, a genome-scale metabolic model of Phaeospirillum molischianum DSM 120. It holds 22 reactions and 6 genes.
The model file names no subsystems; reactions are grouped by the subsystem or pathway that their identifiers have in BiGG, VMH, KEGG or MetaCyc, so a group may be only a fragment of its pathway.

1. 3OXOADPt LPAREN ex RPAREN (3OXOADPt_ex)
   3-Oxoadipate [extracellular space] ⇌ 3-Oxoadipate [periplasm]

2. 4-Hydroxybenzoate transport (extracellular) (4HBZtex)
   4-Hydroxybenzoate [extracellular space] ⇌ 4-Hydroxybenzoate [periplasm]
   Genes: WP_002728082.1

3. Arsenate transporter (extracellular to periplasm) (ASO4tex)
   Arsenate [extracellular space] ⇌ Arsenate [periplasm]
   Genes: WP_002728082.1

4. Benzoate transport via diffusion (extracellular to periplasm) (BZtex)
   Benzoate [extracellular space] ⇌ Benzoate [periplasm]
   Genes: WP_002728082.1

5. Cromate transport via diffusion (extracellular to periplasm) (CRO4tex)
   Chromate [extracellular space] ⇌ Chromate [periplasm]
   Genes: WP_002728082.1

6. Fatty acid (dodecanoate) transport via facilitated irreversible diffusion (extracellular to periplasm) (DDCAtexi)
   Dodecanoate (n-C12:0) [extracellular space] → Dodecanoate (n-C12:0) [periplasm]
   Genes: WP_002728576.1

7. Guanine transport via diffusion (extracellular to periplasm) (GUAtex)
   Guanine [extracellular space] ⇌ Guanine [periplasm]
   Genes: WP_002728082.1

8. Hexadecanoate transport via facilitated irreversible diffusion (extracellular to periplasm) (HDCAtexi)
   Hexadecanoate (n-C16:0) [extracellular space] → Hexadecanoate (n-C16:0) [periplasm]
   Genes: WP_002728576.1

9. Hexadecenoate transport via facilitated irreversible diffusion (extracellular to periplasm) (HDCEAtexi)
   Hexadecenoate (n-C16:1) [extracellular space] → Hexadecenoate (n-C16:1) [periplasm]
   Genes: WP_002728576.1

10. Isobutyrate transport via diffusion (extracellular to periplasm) (IBTtex)
   Isobutyrate [extracellular space] ⇌ Isobutyrate [periplasm]
   Genes: WP_002728082.1

11. KDO(2)-lipid IV A transport via vector (periplasm to extracellular) (K2L4Atex)
   KDO(2)-lipid IV(A) [periplasm] → KDO(2)-lipid IV(A) [extracellular space]

12. Octadecanoate transport via facilitated irreversible diffusion (extracellular to periplasm) (OCDCAtexi)
   Octadecanoate (n-C18:0) [extracellular space] → Octadecanoate (n-C18:0) [periplasm]
   Genes: WP_002728576.1

13. Octadecenoate (n-C18:1) transport via facilitated irreversible diffusion (extracellular to periplasm) (OCDCEAtexi)
   Octadecenoate (n-C18:1) [extracellular space] → Octadecenoate (n-C18:1) [periplasm]
   Genes: WP_002728576.1

14. Oxalate:Formate antiporter (extracellular to periplasm) (OXFOtex)
   Oxalate [extracellular space] ⇌ Oxalate [periplasm]
   Genes: WP_002728082.1

15. Protoheme transport irreversible out via diffusion (periplasm to extracellular) (PHEMEtiex)
   Protoheme [periplasm] → Protoheme [extracellular space]

16. Toluene  outer membrane porin transport (TOLtex)
   Toluene [extracellular space] ⇌ Toluene [periplasm]
   Genes: WP_002728082.1

17. Tetradecanoate transport via facilitated irreversible diffusion (extracellular to periplasm) (TTDCAtexi)
   Tetradecanoate (n-C14:0) [extracellular space] → Tetradecanoate (n-C14:0) [periplasm]
   Genes: WP_002728576.1

18. Tetradecenoate transport via facilitated irreversible diffusion (extracellular to periplasm) (TTDCEAtexi)
   Tetradecenoate (n-C14:1) [extracellular space] → Tetradecenoate (n-C14:1) [periplasm]
   Genes: WP_002728576.1

19. Novobiocin transport via diffusion (extracellular to periplasm) (NOVBCNtex)
   Novobiocin [extracellular space] ⇌ Novobiocin [periplasm]
   Genes: none (spontaneous)

20. Novobiocin transport via TolC system (NOVBCNtpp)
   H+ [periplasm] + Novobiocin [periplasm] → H+ [cytosol] + Novobiocin [extracellular space]
   Genes: (WP_002725601.1 and WP_002725602.1 and WP_002726812.1) or (WP_002725602.1 and WP_002726812.1 and WP_002730450.1)

21. Rifampin transport via diffusion (extracellular to periplasm) (RFAMPtex)
   Rifampin [extracellular space] ⇌ Rifampin [periplasm]
   Genes: none (spontaneous)

22. Rifampin transport via TolC system (RFAMPtpp)
   H+ [periplasm] + Rifampin [periplasm] → H+ [cytosol] + Rifampin [extracellular space]
   Genes: (WP_002725601.1 and WP_002725602.1 and WP_002726812.1) or (WP_002725602.1 and WP_002726812.1 and WP_002730450.1)